L-methionine biosynthesis via salvage pathway in Streptomyces griseoluteus

Class: Amino-acid biosynthesis. Proteins placed by automatic annotation (unreviewed entries).

Sub-pathway: L-methionine from S-methyl-5-thio-alpha-D-ribose 1-phosphate
Step 1 of 6: S-methyl-5-thioribose-1-phosphate isomerase (EC 5.3.1.23). Genes: mtnA (E5082_25245, A0A4Z1D5G2)
  5-(methylsulfanyl)-alpha-D-ribose 1-phosphate = 5-(methylsulfanyl)-D-ribulose 1-phosphate [RHEA:19989]
